Nicotinate and nicotinamide metabolism in Thielavia terrestris (strain ATCC 38088 / NRRL 8126)
Subsystem of Path2Models BMID000000142304, a genome-scale metabolic model of Thielavia terrestris (strain ATCC 38088 / NRRL 8126). It holds 14 reactions and 8 genes.
The model assigns no subsystems; reactions are grouped by the KEGG pathway of their KEGG reaction, so a group may be only a fragment of its pathway. Arrows are two-way because the pipeline did not curate directions.

reaction | equation | compartment | EC | gene rule | PMID
Nicotinate-nucleotide:pyrophosphate phosphoribosyltransferase (carboxylating) | 2 H(+) + 5-phosphoribosyl diphosphate + quinolinate(2-) <=> diphosphate(3-) + CO(2) + nicotinate beta-D-ribonucleotide | intracellular | 2.4.2.19 | THITE_2112849 | -
Nicotinate D-ribonucleotide phosphohydrolase | nicotinate beta-D-ribonucleotide + H2O <=> beta-D-ribosylnicotinate + phosphate | intracellular | 3.1.3.5 | THITE_2091279 | -
ATP:beta-D-ribosylnicotinate 5-phosphotransferase | H(+) + nicotinate beta-D-ribonucleotide + ADP <=> beta-D-ribosylnicotinate + ATP | intracellular | 2.7.1.173 | THITE_2123583 | -
nicotinate D-ribonucleoside ribohydrolase | H(+) + nicotinate + beta-D-ribose <=> beta-D-ribosylnicotinate + H2O | intracellular | 3.2.2.3 | THITE_2113847 | -
ATP:nicotinamide-nucleotide adenylyltransferase | H(+) + nicotinate beta-D-ribonucleotide + ATP <=> diphosphate(3-) + deamido-NAD(2-) | intracellular | 2.7.7.1, 2.7.7.18 | THITE_2153409 | -
Deamido-NAD+:L-glutamine amido-ligase (AMP-forming) | H2O + ATP + deamido-NAD(2-) + L-glutamine zwitterion <=> H(+) + diphosphate(3-) + AMP + NAD(+) + L-glutamate | intracellular | 6.3.1.5, 6.3.5.1 | THITE_2106889 | -
ATP:nicotinamide-nucleotide adenylyltransferase | H(+) + ATP + beta-nicotinamide D-ribonucleotide <=> diphosphate(3-) + NAD(+) | intracellular | 2.7.7.1, 2.7.7.18 | THITE_2153409 | -
NADPH:NAD+ oxidoreductase | NADPH + NAD(+) <=> NADH(2-) + NADP(+) | intracellular | 1.6.1.1, 1.6.1.2 | THITE_2107756 | -
ATP:NAD+ 2'-phosphotransferase | H(+) + NADP(+) + ADP <=> ATP + NAD(+) | intracellular | 2.7.1.23 | THITE_2107756 | -
deamido-NAD+:ammonia ligase (AMP-forming) | H(+) + diphosphate(3-) + AMP + NAD(+) <=> NH4(+) + ATP + deamido-NAD(2-) | intracellular | 6.3.1.5, 6.3.5.1 | THITE_2106889 | -
Nicotinate D-ribonucleotide:diphosphate phosphoribosyltransferase | H(+) + nicotinate + 5-phosphoribosyl diphosphate <=> diphosphate(3-) + nicotinate beta-D-ribonucleotide | intracellular | 2.4.2.11 | THITE_2121387 | -
Nicotinamide ribonucleotide phosphohydrolase | H2O + beta-nicotinamide D-ribonucleotide <=> beta-nicotinamide D-riboside + phosphate | intracellular | 3.1.3.5 | THITE_2091279 | -
ATP:N-ribosylnicotinamide 5'-phosphotransferase | H(+) + beta-nicotinamide D-ribonucleotide + ADP <=> beta-nicotinamide D-riboside + ATP | intracellular | 2.7.1.22 | THITE_2123583 | -
N-ribosylnicotinamide ribohydrolase | H(+) + nicotinamide + beta-D-ribose <=> beta-nicotinamide D-riboside + H2O | intracellular | 3.2.2.1, 3.2.2.3 | THITE_2113847 | -

Genes: THITE_2112849, THITE_2091279, THITE_2123583, THITE_2153409, THITE_2106889, THITE_2121387, THITE_2107756, THITE_2113847